A KEGG organism pathway
Organism: Alcaligenes ammonioxydans (Prokaryotes > Bacteria > Betaproteobacteria > Alcaligenes)
Genes are placed on KEGG's reference pathway by orthology. The organism may not use every step.

[Interactions and regulation (reference wiring, genes placed by orthology)]
FE795_06265 [qseC] activates FE795_06270 [qseB] and FE795_06715 [kdpE] by phosphorylation.
FE795_06270 [qseB] induces expression of flhD and flhC.
Succinate semialdehyde inhibits FE795_12855 [blcR].
FE795_01010 [crp] induces expression of FE795_01885 [zur].

[Genes]
hfq (FE795_10775): RNA chaperone Hfq [K03666]
FE795_01290: anthranilate synthase component I [K01657; EC 4.1.3.27]
FE795_01285: aminodeoxychorismate/anthranilate synthase component II [K01658; EC 4.1.3.27]
aroG (FE795_11570): 3-deoxy-7-phosphoheptulonate synthase AroG [K01626; EC 2.5.1.54]
FE795_06265: two-component sensor histidine kinase [K07645; EC 2.7.13.3]
FE795_06270: response regulator [K07666]
flhD (FE795_05780): flagellar transcriptional regulator FlhD [K02403]
flhC (FE795_05785): flagellar transcriptional regulator FlhC [K02402]
FE795_06715: response regulator [K07667]
FE795_05660: glutamate decarboxylase [K01580; EC 4.1.1.15]
FE795_06675: extracellular solute-binding protein [K02055]
FE795_06665: ABC transporter permease subunit [K02053]
FE795_06670: ABC transporter permease [K02053]
FE795_06660: ABC transporter ATP-binding protein [K02052]
FE795_00070: ABC transporter substrate-binding protein [K01999]
FE795_01035: ABC transporter substrate-binding protein [K01999]
FE795_01410: ABC transporter substrate-binding protein [K01999]
FE795_02965: ABC transporter substrate-binding protein [K01999]
FE795_06420: ABC transporter substrate-binding protein [K01999]
FE795_06590: ABC transporter substrate-binding protein [K01999]
FE795_06840: branched-chain amino acid ABC transporter substrate-binding protein [K01999]
FE795_08705: branched-chain amino acid ABC transporter substrate-binding protein [K01999]
FE795_08735: high-affinity branched-chain amino acid ABC transporter substrate-binding protein [K01999]
FE795_12230: ABC transporter substrate-binding protein [K01999]
FE795_12845: ABC transporter substrate-binding protein [K01999]
FE795_13075: transporter substrate-binding domain-containing protein [K01999]
FE795_13870: ABC transporter substrate-binding protein [K01999]
FE795_00075: branched-chain amino acid ABC transporter permease [K01997]
FE795_01025: branched-chain amino acid ABC transporter permease [K01997]
FE795_01405: branched-chain amino acid ABC transporter permease [K01997]
FE795_02970: branched-chain amino acid ABC transporter permease [K01997]
FE795_06845: branched-chain amino acid ABC transporter permease [K01997]
livH (FE795_08740): high-affinity branched-chain amino acid ABC transporter permease LivH [K01997]
FE795_12225: branched-chain amino acid ABC transporter permease [K01997]
FE795_12840: branched-chain amino acid ABC transporter permease [K01997]
FE795_13865: ABC transporter permease [K01997]
FE795_00080: branched-chain amino acid ABC transporter permease [K01998]
FE795_01030: branched-chain amino acid ABC transporter permease [K01998]
FE795_01400: branched-chain amino acid ABC transporter permease [K01998]
FE795_02975: branched-chain amino acid ABC transporter permease [K01998]
FE795_06850: ABC transporter ATP-binding protein [K01998]
livM (FE795_08745): high-affinity branched-chain amino acid ABC transporter permease LivM [K01998]
FE795_12220: branched-chain amino acid ABC transporter ATP-binding protein/permease [K01995]
FE795_12835: branched-chain amino acid ABC transporter permease [K01998]
FE795_00085: ATP-binding cassette domain-containing protein [K01995]
FE795_01020: ABC transporter ATP-binding protein [K01995]
FE795_01395: ATP-binding cassette domain-containing protein [K01995]
FE795_02980: ABC transporter ATP-binding protein [K01995]
FE795_06855: ABC transporter ATP-binding protein [K01995]
FE795_08750: ABC transporter ATP-binding protein [K01995]
FE795_12830: ABC transporter ATP-binding protein [K01995]
FE795_13860: ABC transporter ATP-binding protein [K01995]
FE795_01040: ABC transporter ATP-binding protein [K01996]
FE795_01390: ATP-binding cassette domain-containing protein [K01996]
FE795_02985: ABC transporter ATP-binding protein [K01996]
FE795_06860: ABC transporter ATP-binding protein [K01996]
FE795_08755: ABC transporter ATP-binding protein [K01996]
FE795_12205: ATP-binding cassette domain-containing protein [K01996]
FE795_12215: ABC transporter ATP-binding protein [K01996]
FE795_12825: ATP-binding cassette domain-containing protein [K01996]
FE795_13855: ABC transporter ATP-binding protein [K01996]
FE795_12855: IclR family transcriptional regulator [K20539]
FE795_01015: long-chain fatty acid--CoA ligase [K01897; EC 6.2.1.3]
FE795_03750: AMP-binding protein [K01897; EC 6.2.1.3]
FE795_16830: AMP-binding protein [K01897; EC 6.2.1.3]
FE795_01010: Crp/Fnr family transcriptional regulator [K10914]
FE795_01885: transcriptional repressor [K09823]
ribA (FE795_11490): GTP cyclohydrolase II [K01497; EC 3.5.4.25]
ribD (FE795_14275): bifunctional diaminohydroxyphosphoribosylaminopyrimidine deaminase/5-amino-6-(5-phosphoribosylamino)uracil reductase RibD [K11752; EC 3.5.4.26, 1.1.1.193]
FE795_01485: DMT family transporter [K09936]
FE795_13055: efflux RND transporter periplasmic adaptor subunit [K18306]
mexI (FE795_13060): MexW/MexI family multidrug efflux RND transporter permease subunit [K18307]
FE795_09740: efflux transporter outer membrane subunit [K18139]
FE795_12975: efflux transporter outer membrane subunit [K18139]
FE795_00375: ABC transporter substrate-binding protein [K02035]
FE795_04755: ABC transporter substrate-binding protein [K02035]
FE795_00370: ABC transporter permease [K02033]
FE795_04760: ABC transporter permease [K02033]
FE795_00365: ABC transporter permease [K02034]
FE795_04765: ABC transporter permease [K02034]
FE795_00360: ABC transporter ATP-binding protein [K02031]
FE795_04770: ABC transporter ATP-binding protein [K02031]
FE795_00355: dipeptide ABC transporter ATP-binding protein [K02032]
yidC (FE795_17185): membrane protein insertase YidC [K03217]
secE (FE795_17030): preprotein translocase subunit SecE [K03073]
secG (FE795_12405): preprotein translocase subunit SecG [K03075]
secY (FE795_16680): preprotein translocase subunit SecY [K03076]
yajC (FE795_03265): preprotein translocase subunit YajC [K03210]
secA (FE795_03725): preprotein translocase subunit SecA [K03070; EC 7.4.2.8]
ftsY (FE795_13760): signal recognition particle-docking protein FtsY [K03110]
secB (FE795_15200): protein-export chaperone SecB [K03071]
ffh (FE795_02390): signal recognition particle protein [K03106; EC 3.6.5.4]
FE795_13110: phospholipase C, phosphocholine-specific [K01114; EC 3.1.4.3]

This pathway is Quorum sensing - Alcaligenes ammonioxydans.
KEGG pathway aamm02024
Class: Cellular Processes > Cellular community - prokaryotes
